# Bifidobacterium longum subsp. longum GT15

Carbohydrate-active enzymes of this genome, by CAZy family (locus or protein name [GenBank protein]).
Taxonomy ID: 1300227
Lineage: cellular organisms; Bacteria; Bacillati; Actinomycetota; Actinomycetes; Bifidobacteriales; Bifidobacteriaceae; Bifidobacterium; Bifidobacterium longum; Bifidobacterium longum subsp. longum
Glycoside Hydrolases (GH) in 60 proteins; GlycosylTransferases (GT) in 25 proteins; Carbohydrate Esterases (CE) in 2 proteins; Carbohydrate-Binding Modules (CBM) in 12 proteins

GH2 (2): BLGT_03575 (fragment) [AIW44630.1]; BLGT_04070 [AIW43599.1]
GH3 (5): BLGT_07995 (fragment) [AIW44860.1]; BLGT_00195 (fragment) [AIW44420.1]; BLGT_06805 [AIW44812.1]; BLGT_08015 [AIW44861.1]; BLGT_03815 [AIW44635.1]
GH5 (2): BLGT_06810 [AIW44813.1]; BLGT_08000 [AIW44128.1]
GH13 (9): BLGT_00865 (fragment) [AIW44456.1]; BLGT_00025 [AIW43051.1]; BLGT_00845 [AIW43165.1]; BLGT_00860 (fragment) [AIW43168.1]; BLGT_09285 [AIW44907.1]; BLGT_01530 [AIW43270.1]; BLGT_00815 [AIW43159.1]; BLGT_09090 [AIW44296.1]; BLGT_04520 [AIW43658.1]
GH20 (1): BLGT_07440 [AIW44044.1]
GH27 (1): BLGT_09780 (possible fragment) [AIW44382.1]
GH30+CBM13 (1): BLGT_09870 [AIW44396.1]
GH31 (1): BLGT_00880 [AIW43171.1]
GH32 (2): BLGT_07185 [AIW44002.1]; BLGT_02655 [AIW44571.1]
GH36 (1): BLGT_00055 [AIW43056.1]
GH38 (2): BLGT_06835 [AIW44817.1]; BLGT_06830 [AIW44816.1]
GH42 (3): BLGT_03030 [AIW43435.1]; BLGT_04090 (fragment) [AIW44644.1]; BLGT_02380 [AIW43369.1]
GH43 (4): BLGT_09865 [AIW44395.1]; BLGT_01355 [AIW44478.1]; BLGT_09920 [AIW44403.1]; BLGT_08295 [AIW44872.1]
GH43+CBM22+CBM91 (1): BLGT_09240 (fragment) [AIW44901.1]
GH43+CBM91 (1): BLGT_08300 [AIW44873.1]
GH51 (4): BLGT_00775 [AIW43157.1]; BLGT_08810 [AIW44251.1]; BLGT_03040 [AIW43437.1]; BLGT_03265 [AIW44621.1]
GH53+CBM61 (1): BLGT_02390 [AIW44544.1]
GH77 (2): BLGT_00855 [AIW43167.1]; BLGT_09050 [AIW44289.1]
GH85 (1): BLGT_06800 [AIW44811.1]
GH101+CBM32 (1): BLGT_01150 [AIW43211.1]
GH112 (1): BLGT_08670 [AIW44228.1]
GH120 (1): BLGT_08285 [AIW44871.1]
GH121 (1): BLGT_01350 [AIW44477.1]
GH125 (1): BLGT_06785 [AIW44808.1]
GH127 (2): BLGT_01345 [AIW44476.1]; BLGT_09795 [AIW44385.1]
GH129 (1): BLGT_04935 [AIW43730.1]
GH172 (1): BLGT_03120 [AIW44605.1]
GH184 (1): BLGT_04590 [AIW43670.1]
GHnc (2): BLGT_02530 [AIW43377.1]; BLGT_06070 [AIW44773.1]
GT2 (11): BLGT_00145 [AIW43069.1]; BLGT_09680 [AIW44926.1]; BLGT_08480 [AIW44199.1]; BLGT_07510 [AIW44055.1]; BLGT_08470 [AIW44198.1]; BLGT_09705 [AIW44370.1]; BLGT_01260 [AIW43228.1]; BLGT_00665 [AIW44443.1]; BLGT_02720 [AIW44582.1]; BLGT_02735 [AIW44585.1]; BLGT_02745 [AIW44587.1]
GT4 (7): BLGT_09685 [AIW44927.1]; BLGT_04945 [AIW43732.1]; BLGT_03450 [AIW43497.1]; BLGT_02675 [AIW44573.1]; BLGT_02685 [AIW44575.1]; BLGT_02695 [AIW44577.1]; BLGT_02740 [AIW44586.1]
GT28 (1): BLGT_06865 [AIW43952.1]
GT35 (1): BLGT_00515 [AIW43122.1]
GT51 (2): BLGT_01045 [AIW43194.1]; BLGT_02585 [AIW43387.1]
GT119 (2): BLGT_06870 [AIW43953.1]; BLGT_00565 [AIW43132.1]
GTnc (1): BLGT_03930 [AIW43575.1]
CE9 (1): BLGT_06735 [AIW43943.1]
CEnc (1): BLGT_00340 [AIW44424.1]
CBM22+GH43+CBM6 (1): BLGT_09245 [AIW44319.1]
CBM48+GH13 (3): BLGT_04055 [AIW43598.1]; BLGT_09035 [AIW44286.1]; BLGT_03965 [AIW44640.1]
CBM50 (1): BLGT_06930 [AIW44823.1]